Pathway: beta-Alanine metabolism - Hippea maritima
KEGG pathway hmr00410
Organism: Hippea maritima (Prokaryotes > Bacteria > Campylobacterota > Hippea)
Derived from the reference map by orthology, which does not show that the pathway is active here.
Class: Metabolism > Metabolism of other amino acids

[Reactions]
  beta-Alanine => Pantothenate. ATP + (R)-Pantoate + beta-Alanine <=> AMP + Diphosphate + Pantothenate (R02473, EC 6.3.2.1). Catalysed by pantoate--beta-alanine ligase: Hipma_1073.
  L-Aspartate => beta-Alanine. L-Aspartate <=> beta-Alanine + CO2 (R00489, EC 4.1.1.11). Catalysed by aspartate 1-decarboxylase: Hipma_1072.
